MapMan bin: Cytoskeleton organisation > microtubular network > microtubule Tubulin heterodimer formation > gamma-Tubulin Ring Complex (gamma-TuRC) > component GCP4
Species: Tarenaya hassleriana
Database: MapMan bin assignment (PLAZA 5.0)
Identifier: 20.1.2.1.4
Parent bin: Cytoskeleton organisation > microtubular network > microtubule Tubulin heterodimer formation > gamma-Tubulin Ring Complex (gamma-TuRC)

Genes assigned to this bin (1):
- THA.LOC104802176
